# Npr1
Organism: Mus musculus (translated from human by orthology)
Evidence: text mining, prediction, high-throughput screens or automatic expansion of pathway diagrams; not curated as such by hand
Identifier: P18293
Protein name: Atrial natriuretic peptide receptor 1

Text-mined or predicted regulation:
Prkacb (cAMP-dependent protein kinase catalytic subunit beta) acts on Npr1 [NetworKIN; PMID 17570479]
Prkcb (Protein kinase C beta type) acts on Npr1 [NetworKIN; PMID 17570479]
Rara (Retinoic acid receptor alpha) induces transcription of Npr1 [ExTRI; PMID 20864529, 24714214]
Foxa2 (Hepatocyte nuclear factor 3-beta) induces transcription of Npr1 [ExTRI; PMID 12095686]
Kat7 (Histone acetyltransferase KAT7) induces transcription of Npr1 [ExTRI; PMID 24714214]
Nfya (Nuclear transcription factor Y subunit alpha) represses transcription of Npr1 [ExTRI, GEREDB; PMID 11022037]
Nkx2-5 (Homeobox protein Nkx-2.5) induces transcription of Npr1 [ExTRI; PMID 12095686]
Nr5a1 (Steroidogenic factor 1) induces transcription of Npr1 [ExTRI; PMID 23435660]
Pitx2 (Pituitary homeobox 2) induces transcription of Npr1 [ExTRI; PMID 24875793]
Sp3 (Transcription factor Sp3) induces transcription of Npr1 [ExTRI; PMID 10098505]
Usf1 (Upstream stimulatory factor 1) induces transcription of Npr1 [ExTRI; PMID 12095686]
Vdr (Vitamin D3 receptor) induces transcription of Npr1 [ExTRI; PMID 17440494]
Transcription factors without a cited paper, each regulates transcription of Npr1: Bdp1, Ep300, Polr3a, Rad21, Tbp [ENCODE-proximal]; Ctcf, Egr1, Gata3, Stat1 [PAZAR, DoRothEA confidence D]; Mbd3 [ReMap, DoRothEA confidence D]; Prdm14 [HOCOMOCO, PAZAR, DoRothEA confidence C]
Phosphorylation at Thr528 by Prkcb [KEA; PMID 17570479]
Phosphorylation at Ser530 by Prkcb [KEA; PMID 17570479]
Phosphorylation at Ser538 by Prkacb [KEA; PMID 17570479]